Prostaglandin biosynthesis in Indicator maculatus

Class: Lipid metabolism. Proteins placed by automatic annotation (unreviewed entries).

Member: prostaglandin-E synthase (EC 5.3.99.3). Genes: Ptges2 (INDMAC_R04601, A0A7L1GMQ2)
  prostaglandin H2 = prostaglandin E2 [RHEA:12893]
  prostaglandin H2 = (12S)-hydroxy-(5Z,8E,10E)-heptadecatrienoate + malonaldehyde [RHEA:48644]
Member. Genes: Ptgs1 (INDMAC_R02918, A0A7L1GZG3)
  (9Z,12Z)-octadecadienoate + AH2 + O2 = (9R)-hydroxy-(10E,12Z)-octadecadienoate + A + H2O [RHEA:75447]
  (9Z,12Z)-octadecadienoate + AH2 + O2 = (9S)-hydroxy-(10E,12Z)-octadecadienoate + A + H2O [RHEA:75459]
  (9Z,12Z)-octadecadienoate + AH2 + O2 = (13S)-hydroxy-(9Z,11E)-octadecadienoate + A + H2O [RHEA:75451]
  (9Z,12Z)-octadecadienoate + AH2 + O2 = (13R)-hydroxy-(9Z,11E)-octadecadienoate + A + H2O [RHEA:75455]
